Biosynthesis of various plant secondary metabolites - Stieleria maiorica
KEGG pathway smam00999
Organism: Stieleria maiorica (Prokaryotes > Bacteria > Planctomycetota > Stieleria)
The steps and any description are KEGG's general ones. This genome's genes are matched to them by orthology.
Class: Metabolism > Biosynthesis of other secondary metabolites

[Reactions]
  L-Methionine => S-Adenosyl-L-methionine. Orthophosphate + Diphosphate + S-Adenosyl-L-methionine <=> ATP + L-Methionine + H2O (R00177, EC 2.5.1.6). Catalysed by S-adenosylmethionine synthetase: metK (Mal15_01050).
  3-Dehydroshikimate => 3,5-Dehydroshikimate. 3-Dehydroshikimate + NADP+ <=> 3,5-Dehydroshikimate + NADPH + H+ (R12885, EC 1.1.1.25). Catalysed by shikimate dehydrogenase: aroE (Mal15_48890).
